Organism: Glycine max
Source: SoyCyc table of 20230103 (computationally predicted pathway/genome database)

Steps:
1. 2 (2E,6E)-farnesyl diphosphate + NAD(P)H + H+ <=> squalene + 2 diphosphate + NAD(P)+ (EC 2.5.1.21)
   enzyme: squalene synthase, encoded by Glyma.11G112000, Glyma.12G038200
2. squalene + dioxygen + a reduced [NADPH-hemoprotein reductase] => (3S)-2,3-epoxy-2,3-dihydrosqualene + H2O + an oxidized [NADPH-hemoprotein reductase] (EC 1.14.14.17)
   enzyme: squalene,NADPH:oxygen oxidoreductase (2,3-epoxidizing), encoded by Glyma.04G048500, Glyma.04G048200, Glyma.04G048300, Glyma.17G232255, Glyma.08G063700, Glyma.15G061800, Glyma.07G185500, Glyma.13G253100, Glyma.14G090400, Glyma.06G049500, Glyma.18G118100

Genes (13): Glyma.11G112000, Glyma.12G038200, Glyma.04G048500, Glyma.04G048200, Glyma.04G048300, Glyma.17G232255, Glyma.08G063700, Glyma.15G061800, Glyma.07G185500, Glyma.13G253100, Glyma.14G090400, Glyma.06G049500, Glyma.18G118100

The pathway described above is: epoxysqualene biosynthesis

Identifier: PWY-5670
Pathway class: Fatty Acid and Lipid Biosynthesis; Triterpenoid Biosynthesis
Part of: plant sterol biosynthesis II; phytosterol biosynthesis (plants)
Linked pathways: (2E,6E)-farnesyl diphosphate -> trans, trans-farnesyl diphosphate biosynthesis
Evidence in the reference record: computational

Summary (from the reference record of this pathway):
squalene is a naturally occurring polyprenyl compound primarily known for its key role as an intermediate in sterol biosynthesis. The name originates from the scientific name for the shark (Squalus spp.), since shark liver oil is considered the richest source of squalene. However, squalene is abundant in many plant oils, including olive oil, palm oil, wheat-germ oil, amaranth oil, and rice bran oil. Squalene is structurally similar to β-carotene, and is produced in two steps from two molecules of (2E,6E)-farnesyl diphosphate which are joined and reduced by the enzyme squalene synthase. After its biosynthesis, squalene can be transported to other areas of the body for incorporation into tissues (in humans, about 60 percent of dietary squalene is absorbed and transported in serum to be distributed ubiquitously in different tissues, with the greatest concentration in the skin [PMID 9988781]) or it can be further metabolized by the enzyme squalene monooxygenase, generating (3S)-2,3-epoxy-2,3-dihydrosqualene. The fate of (3S)-2,3-epoxy-2,3-dihydrosqualene is different in different organisms. In animals and fungi it is substrate for lanosterol synthase, an enzyme that generates lanosterol, a main gateway for the synthesis of all other sterols in these organisms, including cholesterol (see cholesterol biosynthesis I). In plants (3S)-2,3-epoxy-2,3-dihydrosqualene is processed by cycloartenol synthase, which generates cycloartenol. This compound is then converted to many different sterol compounds (see phytosterol biosynthesis (plants)). Sterol biosynthesis by prokaryotic organisms is very rare. However, steroid precursors including lanosterol and cycloartenol were isolated from several prokaryotes, including Stigmatella aurantiaca [PMID 12519197], Nannocystis exedens, Gemmata obscuriglobus [PMID 14660793] and Methylosphaera hansonii [PMID 10802170]. In addtions, genes encoding the enzymes sqalene epoxidase and lanosterol synthase have been cloned from Methylococcus capsulatus [PMID 17928701].
